One subsystem of AGORA2 Klebsiella pneumoniae ERR2221121, a genome-scale metabolic model of Klebsiella pneumoniae ERR2221121, version 2.01: 35 reactions and 57 genes.
Reactions are grouped by the subsystem they have in other AGORA2 strains.

- H2O + Salicin 6-phosphate => 2-(Hydroxymethyl)phenol + D-Glucose 6-phosphate in the cytoplasm. 6-phospho-beta-glucosidase (EC 3.2.1.86), encoded by ERR2221121.contigs.RAST.CDS.3991 or ERR2221121.contigs.RAST.CDS.5445 or ERR2221121.contigs.RAST.CDS.1403 or ERR2221121.contigs.RAST.CDS.2648 or ERR2221121.contigs.RAST.CDS.3341 or ERR2221121.contigs.RAST.CDS.5195 or ERR2221121.contigs.RAST.CDS.3169.
- D-Glucose 6-phosphate <=> beta-D-glucose 6-phosphate in the cytoplasm. alpha-D-Glucose 6-phosphate ketol-isomerase (EC 5.3.1.9), encoded by ERR2221121.contigs.RAST.CDS.2540.
- beta-D-glucose 6-phosphate <=> D-Fructose 6-phosphate in the cytoplasm. beta-D-Glucose 6-phosphate ketol-isomerase (EC 5.3.1.9), encoded by ERR2221121.contigs.RAST.CDS.2540.
- ATP + D-Fructose 6-phosphate => ADP + D-Fructose 1,6-bisphosphate + H+ in the cytoplasm. Phosphofructokinase (EC 2.7.1.11), encoded by ERR2221121.contigs.RAST.CDS.4762 or ERR2221121.contigs.RAST.CDS.2767 or ERR2221121.contigs.RAST.CDS.2736.
- D-Fructose 1,6-bisphosphate <=> Dihydroxyacetone phosphate + Glyceraldehyde 3-phosphate in the cytoplasm. Fructose-Bisphosphate Aldolase (EC 4.1.2.13), encoded by ERR2221121.contigs.RAST.CDS.3319 or ERR2221121.contigs.RAST.CDS.2462 or ERR2221121.contigs.RAST.CDS.5166.
- Dihydroxyacetone phosphate <=> Glyceraldehyde 3-phosphate in the cytoplasm. Triose-Phosphate Isomerase (EC 5.3.1.1), encoded by ERR2221121.contigs.RAST.CDS.4487 or ERR2221121.contigs.RAST.CDS.2078 or ERR2221121.contigs.RAST.CDS.4413.
- Glyceraldehyde 3-phosphate + NAD+ + phosphate <=> 3-Phospho-D-glyceroyl phosphate + H+ + NADH in the cytoplasm. Glyceraldehyde-3-Phosphate Dehydrogenase (EC 1.2.1.12, 1.2.1.59), encoded by ERR2221121.contigs.RAST.CDS.3858 or ERR2221121.contigs.RAST.CDS.959.
- 3-Phospho-D-glyceroyl phosphate + H2O => 3-Phospho-D-glycerate + H+ + phosphate in the cytoplasm. Acylphosphatase (EC 3.6.1.7), encoded by ERR2221121.contigs.RAST.CDS.2261.
- 3-Phospho-D-glycerate + ATP <=> 3-Phospho-D-glyceroyl phosphate + ADP in the cytoplasm. Phosphoglycerate Kinase (EC 2.7.2.3), encoded by ERR2221121.contigs.RAST.CDS.3318.
- D-Glycerate 2-phosphate <=> 3-Phospho-D-glycerate in the cytoplasm. Phosphoglycerate Mutase (EC 5.4.2.1, 5.4.2.11, 5.4.2.12), encoded by ERR2221121.contigs.RAST.CDS.402 or ERR2221121.contigs.RAST.CDS.2977 or ERR2221121.contigs.RAST.CDS.2317 or ERR2221121.contigs.RAST.CDS.4362.
- D-Fructose 1,6-bisphosphate + H2O => D-Fructose 6-phosphate + phosphate in the cytoplasm. Fructose-Bisphosphatase (EC 3.1.3.11), encoded by ERR2221121.contigs.RAST.CDS.4409 or ERR2221121.contigs.RAST.CDS.1426.
- D-Glucose 6-phosphate <=> D-Fructose 6-phosphate in the cytoplasm. Glucose-6-Phosphate Isomerase (EC 5.3.1.9), encoded by ERR2221121.contigs.RAST.CDS.2540.
- D-Glucose 1-phosphate <=> D-Glucose 6-phosphate in the cytoplasm. Phosphoglucomutase (EC 5.4.2.2, 5.4.2.5, 5.4.2.8), encoded by ERR2221121.contigs.RAST.CDS.2837.
- H2O + Salicin 6-phosphate => 2-(Hydroxymethyl)phenol + beta-D-glucose 6-phosphate in the cytoplasm. Salicin 6 phosphate glucohydrolase (EC 3.2.1.86), encoded by ERR2221121.contigs.RAST.CDS.3620 or ERR2221121.contigs.RAST.CDS.1403 or ERR2221121.contigs.RAST.CDS.3991 or ERR2221121.contigs.RAST.CDS.5445 or ERR2221121.contigs.RAST.CDS.3169 or ERR2221121.contigs.RAST.CDS.5195 or ERR2221121.contigs.RAST.CDS.3341 or ERR2221121.contigs.RAST.CDS.2648.
- Arbutin 6-phosphate + H2O => D-Glucose 6-phosphate + Hydroquinone in the cytoplasm. Arbutin 6-phosphate glucohydrolase (EC 3.2.1.86), encoded by ERR2221121.contigs.RAST.CDS.3991 or ERR2221121.contigs.RAST.CDS.5445 or ERR2221121.contigs.RAST.CDS.1403 or ERR2221121.contigs.RAST.CDS.3341 or ERR2221121.contigs.RAST.CDS.2648 or ERR2221121.contigs.RAST.CDS.5195 or ERR2221121.contigs.RAST.CDS.3169.
- Arbutin 6-phosphate + H2O => beta-D-glucose 6-phosphate + Hydroquinone in the cytoplasm. Arbutin 6-phosphate glucohydrolase (EC 3.2.1.86), encoded by ERR2221121.contigs.RAST.CDS.3620 or ERR2221121.contigs.RAST.CDS.5445 or ERR2221121.contigs.RAST.CDS.3991 or ERR2221121.contigs.RAST.CDS.1403 or ERR2221121.contigs.RAST.CDS.2648 or ERR2221121.contigs.RAST.CDS.3341 or ERR2221121.contigs.RAST.CDS.5195 or ERR2221121.contigs.RAST.CDS.3169.
- Ethanol + NAD+ <=> Acetaldehyde + H+ + NADH in the cytoplasm. alcohol dehydrogenase (ethanol) (EC 1.1.1.1, 1.1.1.71), encoded by ERR2221121.contigs.RAST.CDS.4480 or ERR2221121.contigs.RAST.CDS.3050 or ERR2221121.contigs.RAST.CDS.4270 or ERR2221121.contigs.RAST.CDS.4782 or ERR2221121.contigs.RAST.CDS.4433 or ERR2221121.contigs.RAST.CDS.1362.
- Acetaldehyde + H2O + NAD+ => Acetate + 2 H+ + NADH in the cytoplasm. Aldehyde Dehydrogenase (Acetaldehyde, NAD) (EC 1.2.1.3, 1.2.1.5), encoded by ERR2221121.contigs.RAST.CDS.826 or ERR2221121.contigs.RAST.CDS.3679 or ERR2221121.contigs.RAST.CDS.554.
- Acetate + ATP + CoA => Acetyl-CoA + AMP + Diphosphate in the cytoplasm. Acetyl Coenzyme A Synthetase (EC 6.2.1.1), encoded by ERR2221121.contigs.RAST.CDS.1157.
- S-Acetyldihydrolipoamide + CoA <=> Acetyl-CoA + dihydrolipoamide in the cytoplasm. pyruvate dehydrogenase (dihydrolipoamide) reversible (EC 2.3.1.12), encoded by ERR2221121.contigs.RAST.CDS.1970 or ERR2221121.contigs.RAST.CDS.741.
- dihydrolipoamide + NAD+ => H+ + lipoamide + NADH in the cytoplasm. pyruvate dehydrogenase (dihydrolipoamide dehydrogenase) (EC 1.8.1.4), encoded by ERR2221121.contigs.RAST.CDS.742.
- Acetaldehyde + Thiamine diphosphate <=> Hydroxy ethyl Thiamin diphosphate in the cytoplasm. Thiamin diphosphate carboxylase, encoded by ERR2221121.contigs.RAST.CDS.5366.
- 6-Phospho-beta-D-glucosyl-(1,4)-D-glucose + H2O => D-Glucose 6-phosphate + D-glucose in the cytoplasm. 6-phospho-beta-glucosidase (EC 3.2.1.86), encoded by ERR2221121.contigs.RAST.CDS.5195 or ERR2221121.contigs.RAST.CDS.3169 or ERR2221121.contigs.RAST.CDS.2648 or ERR2221121.contigs.RAST.CDS.3341 or ERR2221121.contigs.RAST.CDS.1403 or ERR2221121.contigs.RAST.CDS.3991 or ERR2221121.contigs.RAST.CDS.5445.
- beta D-glucose <=> D-glucose in the cytoplasm. aldose 1-epimerase (glucose), reversible (EC 5.1.3.3), encoded by ERR2221121.contigs.RAST.CDS.401.
- ATP + D-glucose => ADP + D-Glucose 6-phosphate + H+ in the cytoplasm. Hexokinase (D-Glucose:ATP) (EC 2.7.1.1, 2.7.1.2), encoded by ERR2221121.contigs.RAST.CDS.5364 or ERR2221121.contigs.RAST.CDS.2761.
- D-Glycerate 2-phosphate <=> H2O + Phosphoenolpyruvate in the cytoplasm. Enolase (EC 4.2.1.11), encoded by ERR2221121.contigs.RAST.CDS.3542.
- ADP + H+ + Phosphoenolpyruvate => ATP + Pyruvate in the cytoplasm. Pyruvate Kinase (EC 2.7.1.40), encoded by ERR2221121.contigs.RAST.CDS.4967 or ERR2221121.contigs.RAST.CDS.4709.
- L-lactate + NAD+ <=> H+ + NADH + Pyruvate in the cytoplasm. L-Lactate Dehydrogenase (EC 1.1.1.27), encoded by ERR2221121.contigs.RAST.CDS.4719 or ERR2221121.contigs.RAST.CDS.354 or ERR2221121.contigs.RAST.CDS.1283 or ERR2221121.contigs.RAST.CDS.4355.
- ATP + H2O + Pyruvate => AMP + 2 H+ + Phosphoenolpyruvate + phosphate in the cytoplasm. phosphoenolpyruvate synthase (EC 2.7.9.2), encoded by ERR2221121.contigs.RAST.CDS.4738.
- ATP + D-Fructose 1-phosphate => ADP + D-Fructose 1,6-bisphosphate + H+ in the cytoplasm. fructose-1-phosphate kinase (EC 2.7.1.56), encoded by ERR2221121.contigs.RAST.CDS.5219 and unknown gene.
- D-Glucose 1-phosphate + H2O => D-glucose + phosphate in the cytoplasm. Glucose-1-phosphatase, irreversible, encoded by ERR2221121.contigs.RAST.CDS.2184.
- ATP + D-Glucose 1-phosphate + H+ => ADP alpha-D-glucoside(2-) + Diphosphate in the cytoplasm. glucose-1-phosphate adenylyltransferase (EC 2.7.7.27), encoded by ERR2221121.contigs.RAST.CDS.4197 and unknown gene.
- ATP + beta D-glucose => ADP + beta-D-glucose 6-phosphate + H+ in the cytoplasm. ATPD-glucose 6-phosphotransferase (EC 2.7.1.1), encoded by ERR2221121.contigs.RAST.CDS.2761 or ERR2221121.contigs.RAST.CDS.5364.
- ATP + D-Tagatose 6-phosphate => ADP + H+ + D-Tagatose 1,6-biphosphate in the cytoplasm. Phosphofructokinase (EC 2.7.1.11), encoded by (ERR2221121.contigs.RAST.CDS.5219 and unknown gene) or ERR2221121.contigs.RAST.CDS.2736 or ERR2221121.contigs.RAST.CDS.2767.
- D-Glyceraldehyde + H2O + NAD+ <=> D-glycerate + 2 H+ + NADH in the cytoplasm. D-Glyceraldehyde:NAD+ Oxidoreductase Ec:1.2.1.3, encoded by ERR2221121.contigs.RAST.CDS.554 or ERR2221121.contigs.RAST.CDS.3679 or ERR2221121.contigs.RAST.CDS.826.

Genes: ERR2221121.contigs.RAST.CDS.3991, ERR2221121.contigs.RAST.CDS.5445, ERR2221121.contigs.RAST.CDS.1403, ERR2221121.contigs.RAST.CDS.2648, ERR2221121.contigs.RAST.CDS.3341, ERR2221121.contigs.RAST.CDS.5195, ERR2221121.contigs.RAST.CDS.3169, ERR2221121.contigs.RAST.CDS.3620, ERR2221121.contigs.RAST.CDS.1157, ERR2221121.contigs.RAST.CDS.2261, ERR2221121.contigs.RAST.CDS.4480, ERR2221121.contigs.RAST.CDS.3050, ERR2221121.contigs.RAST.CDS.4270, ERR2221121.contigs.RAST.CDS.4782, ERR2221121.contigs.RAST.CDS.4433, ERR2221121.contigs.RAST.CDS.1362, ERR2221121.contigs.RAST.CDS.826, ERR2221121.contigs.RAST.CDS.3679, ERR2221121.contigs.RAST.CDS.554, ERR2221121.contigs.RAST.CDS.3542, ERR2221121.contigs.RAST.CDS.3319, ERR2221121.contigs.RAST.CDS.2462, ERR2221121.contigs.RAST.CDS.5166, ERR2221121.contigs.RAST.CDS.4409, ERR2221121.contigs.RAST.CDS.1426, ERR2221121.contigs.RAST.CDS.5219, ERR2221121.contigs.RAST.CDS.2184, ERR2221121.contigs.RAST.CDS.2540, ERR2221121.contigs.RAST.CDS.401, ERR2221121.contigs.RAST.CDS.3858, ERR2221121.contigs.RAST.CDS.959, ERR2221121.contigs.RAST.CDS.4197, ERR2221121.contigs.RAST.CDS.5364, ERR2221121.contigs.RAST.CDS.2761, ERR2221121.contigs.RAST.CDS.4719, ERR2221121.contigs.RAST.CDS.354, ERR2221121.contigs.RAST.CDS.1283, ERR2221121.contigs.RAST.CDS.4355, ERR2221121.contigs.RAST.CDS.1970, ERR2221121.contigs.RAST.CDS.741, ERR2221121.contigs.RAST.CDS.742, ERR2221121.contigs.RAST.CDS.4762, ERR2221121.contigs.RAST.CDS.2767, ERR2221121.contigs.RAST.CDS.2736, ERR2221121.contigs.RAST.CDS.3318, ERR2221121.contigs.RAST.CDS.402, ERR2221121.contigs.RAST.CDS.2977, ERR2221121.contigs.RAST.CDS.2317, ERR2221121.contigs.RAST.CDS.4362, ERR2221121.contigs.RAST.CDS.2837, ERR2221121.contigs.RAST.CDS.4738, ERR2221121.contigs.RAST.CDS.4967, ERR2221121.contigs.RAST.CDS.4709, ERR2221121.contigs.RAST.CDS.5366, ERR2221121.contigs.RAST.CDS.4487, ERR2221121.contigs.RAST.CDS.2078, ERR2221121.contigs.RAST.CDS.4413

Subsystem: Glycolysis/gluconeogenesis